Glycolysis / Gluconeogenesis in Jeotgalicoccus saudimassiliensis 13MG44 air
Subsystem of EMBL GEMs Jeotgalicoccus saudimassiliensis 13MG44 air, a genome-scale metabolic model of Jeotgalicoccus saudimassiliensis 13MG44 air. It holds 17 reactions and 21 genes.
The model file names no subsystems; reactions are grouped by the subsystem or pathway that their identifiers have in BiGG, VMH, KEGG or MetaCyc, so a group may be only a fragment of its pathway.

1. Enolase, EC 4.2.1.11
   D-Glycerate 2-phosphate <-> H2O + Phosphoenolpyruvate  (cytosol)
   Genes: WP_035807539.1

2. Pyruvate kinase, EC 2.7.1.40
   ADP + H+ + Phosphoenolpyruvate -> ATP + Pyruvate  (cytosol)
   Genes: WP_035809192.1

3. Pyruvate dehydrogenase, EC 2.3.1.12
   CoA + NAD+ + Pyruvate -> Acetyl-CoA + CO2 + NADH  (cytosol)
   Genes: (WP_035807890.1 and WP_035807892.1 and WP_035807895.1) or (WP_035807888.1 and WP_035807890.1 and WP_035807892.1 and WP_035807895.1)

4. Glycine-cleavage complex, EC 1.8.1.4
   NAD+ + Dihydrolipolprotein -> H+ + NADH + Lipoylprotein  (cytosol)
   Genes: WP_035807895.1 or WP_035808721.1

5. Phosphoglycerate mutase, EC 5.4.2.12
   D-Glycerate 2-phosphate <-> 3-Phospho-D-glycerate  (cytosol)
   Genes: WP_035807538.1 or WP_052108825.1

6. Phosphoglycerate kinase, EC 2.7.2.3
   3-Phospho-D-glycerate + ATP <-> 3-Phospho-D-glyceroyl phosphate + ADP  (cytosol)
   Genes: WP_035807531.1

7. Glyceraldehyde-3-phosphate dehydrogenase, EC 1.2.1.59
   Glyceraldehyde 3-phosphate + NAD+ + Phosphate <-> 3-Phospho-D-glyceroyl phosphate + H+ + NADH  (cytosol)
   Genes: WP_035808424.1 or WP_035809184.1

8. Glyceraldehyde-3-phosphate dehydrogenase (NAD(P)+) (phosphorylating), EC 1.2.1.59
   3-Phospho-D-glyceroyl phosphate + H+ + NADPH -> Glyceraldehyde 3-phosphate + NADP+ + Phosphate  (cytosol)
   Genes: WP_035809184.1

9. Fructose-bisphosphate aldolase, EC 4.1.2.13
   D-Fructose 1,6-bisphosphate <-> Dihydroxyacetone phosphate + Glyceraldehyde 3-phosphate  (cytosol)
   Genes: WP_035811003.1

10. Triose-phosphate isomerase, EC 5.3.1.1
   Dihydroxyacetone phosphate <-> Glyceraldehyde 3-phosphate  (cytosol)
   Genes: WP_035807535.1

11. Fructose-bisphosphatase, EC 3.1.3.11
   D-Fructose 1,6-bisphosphate + H2O -> D-Fructose 6-phosphate + Phosphate  (cytosol)
   Genes: WP_035809839.1 or WP_035810837.1

12. Phosphofructokinase, EC 2.7.1.11
   ATP + D-Fructose 6-phosphate -> ADP + D-Fructose 1,6-bisphosphate + H+  (cytosol)
   Genes: WP_035809194.1

13. Glucose-6-phosphate phosphatase, EC 3.1.3.9
   D-Glucose 6-phosphate + H2O -> D-Glucose + Phosphate  (cytosol)
   Genes: WP_035807665.1 or WP_035809607.1

14. Hexokinase (D-glucose:ATP), EC 2.7.1.2
   ATP + D-Glucose -> ADP + D-Glucose 6-phosphate + H+  (cytosol)
   Genes: WP_035807594.1

15. Glycogen phosphorylase
   Glycogen + Phosphate -> D-Glucose 1-phosphate  (cytosol)

16. Glucose-1-phosphate adenylyltransferase, EC 2.7.7.27
   ATP + D-Glucose 1-phosphate + H+ -> ADPglucose + Diphosphate  (cytosol)

17. Glycogen synthase (ADPGlc), EC 2.4.1.21
   ADPglucose -> ADP + Glycogen + H+  (cytosol)
   Genes: WP_035808832.1